Organism: Clostridium isatidis. Proteins placed by automatic annotation (unreviewed entries).

Sub-pathway: phosphatidylglycerol from CDP-diacylglycerol
Step 1 of 2: CDP-diacylglycerol--glycerol-3-phosphate 1-phosphatidyltransferase (EC 2.7.8.5). Genes: BEN51_05300 (A0A343JBJ6)
  a CDP-1,2-diacyl-sn-glycerol + sn-glycerol 3-phosphate = a 1,2-diacyl-sn-glycero-3-phospho-(1'-sn-glycero-3'-phosphate) + CMP + H(+) [RHEA:12593]

Pathway: phosphatidylglycerol biosynthesis (phospholipid metabolism) in Clostridium isatidis.
